Pathway: Vitamin B6 metabolism - Streptococcus pluranimalium
KEGG pathway splr00750
Organism: Streptococcus pluranimalium (Prokaryotes > Bacteria > Bacilli > Streptococcus)
Genes are placed on KEGG's reference pathway by orthology. The organism may not use every step.
Class: Metabolism > Metabolism of cofactors and vitamins

Reactions
  2-Oxo-3-hydroxy-4-phosphobutanoate <=> O-Phospho-4-hydroxy-L-threonine. O-Phospho-4-hydroxy-L-threonine + 2-Oxoglutarate <=> 2-Oxo-3-hydroxy-4-phosphobutanoate + L-Glutamate (R05085, EC 2.6.1.52). Catalysed by phosphoserine aminotransferase: C0J00_02350.
  Pyridoxine phosphate => Pyridoxal phosphate. Pyridoxine phosphate + Oxygen <=> Hydrogen peroxide + Pyridoxal phosphate (R00278, EC 1.4.3.5). Catalysed by pyridoxamine 5'-phosphate oxidase: C0J00_08255.
  O-Phospho-4-hydroxy-L-threonine => 4-Hydroxy-L-threonine. O-Phospho-4-hydroxy-L-threonine + H2O <=> 4-Hydroxy-L-threonine + Orthophosphate (R05086, EC 4.2.3.1). Catalysed by threonine synthase: C0J00_00470.
  Pyridoxal => Pyridoxal phosphate. ATP + Pyridoxal <=> ADP + Pyridoxal phosphate (R00174, EC 2.7.1.35). Catalysed by pyridoxine kinase: C0J00_09400.
  Pyridoxine <=> Pyridoxal. Pyridoxine + Oxygen <=> Pyridoxal + Hydrogen peroxide (R01711, EC 1.4.3.5). Catalysed by pyridoxamine 5'-phosphate oxidase: C0J00_08255.
  Pyridoxine => Pyridoxine phosphate. ATP + Pyridoxine <=> ADP + Pyridoxine phosphate (R01909, EC 2.7.1.35). Catalysed by pyridoxine kinase: C0J00_09400.
  Pyridoxamine phosphate => Pyridoxal phosphate. Pyridoxamine phosphate + H2O + Oxygen <=> Pyridoxal phosphate + Ammonia + Hydrogen peroxide (R00277, EC 1.4.3.5). Catalysed by pyridoxamine 5'-phosphate oxidase: C0J00_08255.
  Pyridoxamine <=> Pyridoxal. Pyridoxamine + H2O + Oxygen <=> Pyridoxal + Ammonia + Hydrogen peroxide (R01710, EC 1.4.3.5). Catalysed by pyridoxamine 5'-phosphate oxidase: C0J00_08255.
  Pyridoxamine => Pyridoxamine phosphate. ATP + Pyridoxamine <=> ADP + Pyridoxamine phosphate (R02493, EC 2.7.1.35). Catalysed by pyridoxine kinase: C0J00_09400.
